Glycosylphosphatidylinositol-anchor biosynthesis in Nasonia vitripennis

Class: Glycolipid biosynthesis. Proteins placed by automatic annotation (unreviewed entries).

Other members. Genes: 100121506 (A0A7M6UCX9), 100121170 (A0A7M7G653), LOC100123813 (A0A7M7G856), LOC100123638 (A0A7M7G8L9), LOC100121397 (A0A7M7GA02), 100680426 (A0A7M7H8S9), LOC100118617 (A0A7M7H8X2), 100680200 (A0A7M7IUQ3), LOC100121803 (A0A7M7IUW6), LOC100122783 (A0A7M7J916), 100679795 (A0A7M7M1T0), LOC100122098 (A0A7M7M2D6), LOC100678135 (A0A7M7QBC0), LOC100114576 (A0A7M7TB99)
